AGORA2 Lactobacillus ingluviei str Autruche 4: Squalene and cholesterol synthesis
Organism: Lactobacillus ingluviei str Autruche 4
5 reactions and 5 genes.
Reactions are grouped by the subsystem they have in other AGORA2 strains.

1. Hydroxymethylglutaryl CoA synthase (HMGCOAS), EC 2.3.3.10
   CoA + H+ + Hydroxymethylglutaryl-CoA ⇌ Acetoacetyl-CoA + Acetyl-CoA + H2O  (cytoplasm)
   Genes: BN54_RS02985
   MetaNetX MNXR100660

2. Mevalonate Kinase (ATP) Cytosol (MEVK1c)
   ATP + (R)-mevalonate → (R)-5-phosphonatomevalonate(3-) + ADP + H+  (cytoplasm)
   Genes: BN54_RS02790
   MetaNetX MNXR3507

3. Phosphomevalonate Kinase, Cytosol (PMEVKc)
   (R)-5-phosphonatomevalonate(3-) + ATP → (R)-5-Diphosphomevalonate + ADP  (cytoplasm)
   Genes: BN54_RS02800
   MetaNetX MNXR69766

4. Diphosphomevalonate Decarboxylase, Cytosol (DPMVDc)
   (R)-5-Diphosphomevalonate + ATP → ADP + CO2 + Isopentenyl diphosphate + phosphate  (cytoplasm)
   Genes: BN54_RS02795
   MetaNetX MNXR68753

5. Isopentenyl-Diphosphate D-Isomerase (IPDDI), EC 5.3.3.2
   Isopentenyl diphosphate ⇌ Dimethylallyl diphosphate  (cytoplasm)
   Genes: BN54_RS02805
   Rhea 23287; KEGG R01123; MetaNetX MNXR100796